Coenzyme A biosynthesis in Mucilaginibacter oryzae

Class: Cofactor biosynthesis. Proteins placed by automatic annotation (unreviewed entries).

Sub-pathway: CoA from (R)-pantothenate
Step 1 of 5: pantothenate kinase (EC 2.7.1.33). Genes: coaX (LX99_03385, A0A316H5Z4)
  (R)-pantothenate + ATP = (R)-4'-phosphopantothenate + ADP + H(+) [RHEA:16373]
Step 3 of 5: phosphopantothenoylcysteine decarboxylase (EC 4.1.1.36); phosphopantothenate--cysteine ligase (CTP) (EC 6.3.2.5). Genes: coaBC (LX99_04908, A0A316GUK5)
  N-[(R)-4-phosphopantothenoyl]-L-cysteine + H(+) = (R)-4'-phosphopantetheine + CO2 [RHEA:16793]
  (R)-4'-phosphopantothenate + L-cysteine + CTP = N-[(R)-4-phosphopantothenoyl]-L-cysteine + CMP + diphosphate + H(+) [RHEA:19397]
Step 4 of 5: pantetheine-phosphate adenylyltransferase (EC 2.7.7.3). Genes: coaD (LX99_03031, A0A316HAZ2)
  (R)-4'-phosphopantetheine + ATP + H(+) = 3'-dephospho-CoA + diphosphate [RHEA:19801]
Step 5 of 5: dephospho-CoA kinase (EC 2.7.1.24). Genes: coaE (LX99_02788, A0A316HC96)
  3'-dephospho-CoA + ATP = ADP + CoA + H(+) [RHEA:18245]
